SapurV1A.0018s0040 targets
Salix purpurea, PlantRegMap

Method: promoter motif matches that lie in conserved elements or pass the FunTFBS conservation filter

Targets with a functional binding site (FunTFBS) (423):
SapurV1A.0001s0990, SapurV1A.0002s0950, SapurV1A.0003s0200, SapurV1A.0003s0500, SapurV1A.0004s0530, SapurV1A.0005s0450, SapurV1A.0005s0460, SapurV1A.0005s0820, SapurV1A.0006s0370, SapurV1A.0006s0840, SapurV1A.0008s0740, SapurV1A.0008s1070, SapurV1A.0009s0740, SapurV1A.0010s0210, SapurV1A.0010s0470, SapurV1A.0010s0820, SapurV1A.0011s0500, SapurV1A.0013s0080, SapurV1A.0013s0880, SapurV1A.0016s0750, SapurV1A.0019s0030, SapurV1A.0020s0260, SapurV1A.0021s0540, SapurV1A.0023s0820, SapurV1A.0024s0310,
SapurV1A.0024s0790, SapurV1A.0025s0280, SapurV1A.0029s0180, SapurV1A.0029s0670, SapurV1A.0032s0190, SapurV1A.0033s0640, SapurV1A.0034s0720, SapurV1A.0039s0190, SapurV1A.0041s0010, SapurV1A.0042s0450, SapurV1A.0043s0310, SapurV1A.0047s0110, SapurV1A.0047s0410, SapurV1A.0051s0420, SapurV1A.0052s0640, SapurV1A.0054s0040, SapurV1A.0055s0360, SapurV1A.0056s0260, SapurV1A.0056s0290, SapurV1A.0056s0560, SapurV1A.0057s0540, SapurV1A.0058s0270, SapurV1A.0059s0480, SapurV1A.0059s0550, SapurV1A.0060s0520,
SapurV1A.0060s0600, SapurV1A.0061s0480, SapurV1A.0063s0130, SapurV1A.0063s0300, SapurV1A.0063s0470, SapurV1A.0064s0460, SapurV1A.0064s0470, SapurV1A.0068s0400, SapurV1A.0070s0740, SapurV1A.0072s0330, SapurV1A.0076s0380, SapurV1A.0076s0390, SapurV1A.0077s0430, SapurV1A.0078s0020, SapurV1A.0078s0490, SapurV1A.0081s0110, SapurV1A.0081s0660, SapurV1A.0082s0240, SapurV1A.0083s0060, SapurV1A.0083s0150, SapurV1A.0083s0220, SapurV1A.0083s0380, SapurV1A.0083s0390, SapurV1A.0084s0220, SapurV1A.0084s0420,
SapurV1A.0084s0500, SapurV1A.0087s0240, SapurV1A.0089s0570, SapurV1A.0092s0120, SapurV1A.0094s0150, SapurV1A.0095s0190, SapurV1A.0095s0200, SapurV1A.0096s0440, SapurV1A.0101s0360, SapurV1A.0102s0100, SapurV1A.0104s0150, SapurV1A.0105s0140, SapurV1A.0106s0040, SapurV1A.0106s0170, SapurV1A.0108s0230, SapurV1A.0110s0300, SapurV1A.0122s0440, SapurV1A.0123s0220, SapurV1A.0128s0360, SapurV1A.0130s0210, SapurV1A.0130s0480, SapurV1A.0134s0280, SapurV1A.0135s0570, SapurV1A.0138s0160, SapurV1A.0138s0190,
SapurV1A.0140s0440, SapurV1A.0143s0200, SapurV1A.0146s0140, SapurV1A.0149s0430, SapurV1A.0149s0560, SapurV1A.0150s0210, SapurV1A.0151s0370, SapurV1A.0152s0340, SapurV1A.0158s0390, SapurV1A.0163s0210, SapurV1A.0166s0240, SapurV1A.0166s0260, SapurV1A.0166s0470, SapurV1A.0171s0410, SapurV1A.0173s0150, SapurV1A.0175s0280, SapurV1A.0176s0230, SapurV1A.0176s0350, SapurV1A.0183s0150, SapurV1A.0183s0160, SapurV1A.0189s0170, SapurV1A.0189s0300, SapurV1A.0189s0310, SapurV1A.0189s0330, SapurV1A.0190s0130,
SapurV1A.0196s0040, SapurV1A.0196s0070, SapurV1A.0196s0370, SapurV1A.0196s0400, SapurV1A.0198s0100, SapurV1A.0199s0030, SapurV1A.0201s0010, SapurV1A.0201s0040, SapurV1A.0201s0180, SapurV1A.0201s0190, SapurV1A.0201s0240, SapurV1A.0203s0120, SapurV1A.0208s0230, SapurV1A.0211s0180, SapurV1A.0218s0010, SapurV1A.0218s0120, SapurV1A.0218s0140, SapurV1A.0219s0120, SapurV1A.0220s0460, SapurV1A.0220s0490, SapurV1A.0233s0120, SapurV1A.0235s0110, SapurV1A.0237s0140, SapurV1A.0240s0100, SapurV1A.0246s0170,
SapurV1A.0250s0050, SapurV1A.0250s0130, SapurV1A.0251s0140, SapurV1A.0255s0150, SapurV1A.0263s0190, SapurV1A.0264s0030, SapurV1A.0264s0330, SapurV1A.0266s0280, SapurV1A.0266s0290, SapurV1A.0267s0140, SapurV1A.0268s0230, SapurV1A.0269s0270, SapurV1A.0272s0130, SapurV1A.0273s0140, SapurV1A.0275s0070, SapurV1A.0276s0120, SapurV1A.0280s0280, SapurV1A.0283s0340, SapurV1A.0288s0010, SapurV1A.0288s0150, SapurV1A.0289s0330, SapurV1A.0290s0200, SapurV1A.0294s0190, SapurV1A.0303s0110, SapurV1A.0307s0160,
SapurV1A.0312s0100, SapurV1A.0312s0230, SapurV1A.0317s0260, SapurV1A.0319s0110, SapurV1A.0319s0120, SapurV1A.0325s0200, SapurV1A.0325s0240, SapurV1A.0327s0140, SapurV1A.0329s0150, SapurV1A.0332s0260, SapurV1A.0339s0150, SapurV1A.0344s0260, SapurV1A.0346s0020, SapurV1A.0346s0100, SapurV1A.0349s0110, SapurV1A.0352s0200, SapurV1A.0353s0130, SapurV1A.0356s0260, SapurV1A.0361s0040, SapurV1A.0368s0330, SapurV1A.0371s0370, SapurV1A.0374s0350, SapurV1A.0378s0180, SapurV1A.0382s0010, SapurV1A.0393s0120,
SapurV1A.0394s0080, SapurV1A.0394s0280, SapurV1A.0400s0270, SapurV1A.0404s0010, SapurV1A.0407s0010, SapurV1A.0407s0240, SapurV1A.0409s0060, SapurV1A.0420s0190, SapurV1A.0432s0100, SapurV1A.0434s0030, SapurV1A.0442s0340, SapurV1A.0447s0150, SapurV1A.0449s0300, SapurV1A.0450s0190, SapurV1A.0451s0020, SapurV1A.0452s0180, SapurV1A.0454s0110, SapurV1A.0460s0090, SapurV1A.0468s0300, SapurV1A.0470s0240, SapurV1A.0476s0020, SapurV1A.0476s0040, SapurV1A.0477s0150, SapurV1A.0490s0080, SapurV1A.0490s0290,
SapurV1A.0492s0220, SapurV1A.0494s0130, SapurV1A.0497s0100, SapurV1A.0504s0010, SapurV1A.0504s0080, SapurV1A.0504s0140, SapurV1A.0507s0020, SapurV1A.0507s0250, SapurV1A.0516s0150, SapurV1A.0522s0130, SapurV1A.0523s0070, SapurV1A.0523s0220, SapurV1A.0524s0160, SapurV1A.0525s0130, SapurV1A.0527s0290, SapurV1A.0528s0030, SapurV1A.0529s0190, SapurV1A.0533s0110, SapurV1A.0535s0060, SapurV1A.0540s0160, SapurV1A.0541s0080, SapurV1A.0546s0020, SapurV1A.0554s0270, SapurV1A.0556s0030, SapurV1A.0558s0080,
SapurV1A.0559s0100, SapurV1A.0572s0030, SapurV1A.0574s0200, SapurV1A.0577s0240, SapurV1A.0580s0130, SapurV1A.0595s0030, SapurV1A.0597s0070, SapurV1A.0601s0080, SapurV1A.0604s0280, SapurV1A.0621s0130, SapurV1A.0623s0060, SapurV1A.0626s0100, SapurV1A.0626s0250, SapurV1A.0637s0140, SapurV1A.0647s0150, SapurV1A.0650s0090, SapurV1A.0655s0130, SapurV1A.0657s0020, SapurV1A.0663s0010, SapurV1A.0668s0230, SapurV1A.0671s0040, SapurV1A.0671s0090, SapurV1A.0673s0140, SapurV1A.0679s0100, SapurV1A.0681s0090,
SapurV1A.0705s0070, SapurV1A.0711s0070, SapurV1A.0720s0150, SapurV1A.0735s0110, SapurV1A.0736s0050, SapurV1A.0752s0130, SapurV1A.0766s0080, SapurV1A.0766s0090, SapurV1A.0768s0100, SapurV1A.0768s0150, SapurV1A.0775s0050, SapurV1A.0792s0020, SapurV1A.0792s0090, SapurV1A.0796s0070, SapurV1A.0810s0040, SapurV1A.0835s0040, SapurV1A.0841s0100, SapurV1A.0846s0210, SapurV1A.0857s0010, SapurV1A.0857s0230, SapurV1A.0862s0030, SapurV1A.0871s0110, SapurV1A.0878s0080, SapurV1A.0878s0100, SapurV1A.0882s0020,
SapurV1A.0888s0160, SapurV1A.0890s0100, SapurV1A.0896s0090, SapurV1A.0898s0050, SapurV1A.0915s0090, SapurV1A.0920s0060, SapurV1A.0920s0070, SapurV1A.0930s0150, SapurV1A.0943s0050, SapurV1A.0943s0060, SapurV1A.0943s0080, SapurV1A.0948s0020, SapurV1A.0956s0060, SapurV1A.0957s0070, SapurV1A.0958s0110, SapurV1A.0961s0140, SapurV1A.0979s0050, SapurV1A.1030s0030, SapurV1A.1030s0170, SapurV1A.1038s0060, SapurV1A.1039s0010, SapurV1A.1041s0060, SapurV1A.1044s0210, SapurV1A.1047s0030, SapurV1A.1094s0050,
SapurV1A.1095s0080, SapurV1A.1096s0080, SapurV1A.1102s0010, SapurV1A.1118s0100, SapurV1A.1137s0040, SapurV1A.1156s0080, SapurV1A.1156s0130, SapurV1A.1160s0090, SapurV1A.1162s0060, SapurV1A.1164s0040, SapurV1A.1200s0130, SapurV1A.1211s0090, SapurV1A.1212s0010, SapurV1A.1240s0100, SapurV1A.1246s0020, SapurV1A.1285s0030, SapurV1A.1296s0060, SapurV1A.1304s0100, SapurV1A.1319s0050, SapurV1A.1334s0050, SapurV1A.1342s0120, SapurV1A.1356s0040, SapurV1A.1365s0050, SapurV1A.1368s0040, SapurV1A.1390s0070,
SapurV1A.1399s0010, SapurV1A.1416s0020, SapurV1A.1417s0010, SapurV1A.1430s0010, SapurV1A.1450s0020, SapurV1A.1468s0010, SapurV1A.1475s0100, SapurV1A.1523s0020, SapurV1A.1535s0050, SapurV1A.1543s0010, SapurV1A.1568s0020, SapurV1A.1568s0060, SapurV1A.1575s0040, SapurV1A.1579s0010, SapurV1A.1630s0010, SapurV1A.1657s0010, SapurV1A.1660s0020, SapurV1A.1660s0030, SapurV1A.1662s0050, SapurV1A.1694s0020, SapurV1A.1723s0030, SapurV1A.1729s0050, SapurV1A.1733s0020, SapurV1A.1734s0030, SapurV1A.1790s0010,
SapurV1A.1820s0050, SapurV1A.1840s0020, SapurV1A.1846s0060, SapurV1A.1868s0020, SapurV1A.1880s0040, SapurV1A.1912s0020, SapurV1A.1929s0030, SapurV1A.1930s0010, SapurV1A.1964s0030, SapurV1A.1980s0010, SapurV1A.2009s0030, SapurV1A.2063s0030, SapurV1A.2088s0020, SapurV1A.2089s0020, SapurV1A.2108s0020, SapurV1A.2116s0010, SapurV1A.2118s0050, SapurV1A.2134s0010, SapurV1A.2136s0020, SapurV1A.2197s0050, SapurV1A.2259s0030, SapurV1A.2354s0020, SapurV1A.2377s0020, SapurV1A.2389s0030, SapurV1A.2511s0010,
SapurV1A.2595s0030, SapurV1A.2600s0030, SapurV1A.2612s0010, SapurV1A.2617s0010, SapurV1A.2742s0030, SapurV1A.2773s0020, SapurV1A.2810s0040, SapurV1A.2822s0020, SapurV1A.2838s0020, SapurV1A.2925s0010, SapurV1A.3081s0020, SapurV1A.3173s0010, SapurV1A.3173s0020, SapurV1A.3238s0020, SapurV1A.3281s0010, SapurV1A.3696s0010, SapurV1A.3719s0020, SapurV1A.3719s0030, SapurV1A.3773s0010, SapurV1A.3945s0010, SapurV1A.3984s0010, SapurV1A.4008s0010, SapurV1A.4388s0020

Targets with a motif in a conserved element (475):
SapurV1A.0001s0110, SapurV1A.0001s0310, SapurV1A.0001s0500, SapurV1A.0001s0830, SapurV1A.0001s1420, SapurV1A.0001s1940, SapurV1A.0003s0720, SapurV1A.0003s0870, SapurV1A.0003s0940, SapurV1A.0003s0950, SapurV1A.0004s0630, SapurV1A.0005s1100, SapurV1A.0005s1120, SapurV1A.0006s0850, SapurV1A.0006s1530, SapurV1A.0007s0080, SapurV1A.0007s0750, SapurV1A.0007s0940, SapurV1A.0008s0540, SapurV1A.0009s0520, SapurV1A.0009s1110, SapurV1A.0009s1120, SapurV1A.0009s1160, SapurV1A.0009s1180, SapurV1A.0010s0900,
SapurV1A.0011s0050, SapurV1A.0012s0530, SapurV1A.0013s0760, SapurV1A.0013s0970, SapurV1A.0014s0740, SapurV1A.0014s0770, SapurV1A.0014s1160, SapurV1A.0015s0480, SapurV1A.0015s0940, SapurV1A.0016s0900, SapurV1A.0017s0330, SapurV1A.0018s0200, SapurV1A.0018s0910, SapurV1A.0019s1150, SapurV1A.0020s0700, SapurV1A.0021s0310, SapurV1A.0021s0370, SapurV1A.0021s0410, SapurV1A.0023s0110, SapurV1A.0023s0280, SapurV1A.0023s0320, SapurV1A.0023s0400, SapurV1A.0024s0630, SapurV1A.0025s0570, SapurV1A.0027s0190,
SapurV1A.0027s0660, SapurV1A.0028s0310, SapurV1A.0028s0460, SapurV1A.0029s0260, SapurV1A.0030s0250, SapurV1A.0031s0110, SapurV1A.0032s0170, SapurV1A.0032s0500, SapurV1A.0033s0430, SapurV1A.0034s0260, SapurV1A.0035s0090, SapurV1A.0036s0780, SapurV1A.0036s0790, SapurV1A.0036s1010, SapurV1A.0038s0180, SapurV1A.0039s0150, SapurV1A.0039s0360, SapurV1A.0039s0370, SapurV1A.0040s0070, SapurV1A.0040s0450, SapurV1A.0041s0820, SapurV1A.0042s0230, SapurV1A.0043s0600, SapurV1A.0044s0100, SapurV1A.0045s0110,
SapurV1A.0045s0250, SapurV1A.0045s0330, SapurV1A.0045s0430, SapurV1A.0046s0430, SapurV1A.0047s0680, SapurV1A.0049s0110, SapurV1A.0050s0270, SapurV1A.0051s0240, SapurV1A.0052s0020, SapurV1A.0052s0080, SapurV1A.0054s0270, SapurV1A.0054s0580, SapurV1A.0058s0420, SapurV1A.0059s0270, SapurV1A.0060s0170, SapurV1A.0060s0700, SapurV1A.0061s0290, SapurV1A.0061s0430, SapurV1A.0062s0140, SapurV1A.0065s0030, SapurV1A.0066s0360, SapurV1A.0069s0020, SapurV1A.0069s0260, SapurV1A.0070s0180, SapurV1A.0071s0440,
SapurV1A.0072s0230, SapurV1A.0073s0220, SapurV1A.0073s0320, SapurV1A.0073s0330, SapurV1A.0073s0440, SapurV1A.0076s0320, SapurV1A.0078s0250, SapurV1A.0078s0410, SapurV1A.0079s0160, SapurV1A.0081s0020, SapurV1A.0082s0280, SapurV1A.0082s0290, SapurV1A.0083s0520, SapurV1A.0085s0370, SapurV1A.0085s0580, SapurV1A.0086s0280, SapurV1A.0090s0790, SapurV1A.0090s0820, SapurV1A.0091s0090, SapurV1A.0093s0400, SapurV1A.0094s0240, SapurV1A.0095s0040, SapurV1A.0096s0310, SapurV1A.0096s0480, SapurV1A.0098s0520,
SapurV1A.0100s0240, SapurV1A.0107s0010, SapurV1A.0107s0360, SapurV1A.0108s0150, SapurV1A.0111s0050, SapurV1A.0112s0110, SapurV1A.0112s0200, SapurV1A.0116s0050, SapurV1A.0119s0040, SapurV1A.0123s0100, SapurV1A.0124s0090, SapurV1A.0124s0350, SapurV1A.0128s0390, SapurV1A.0129s0510, SapurV1A.0130s0320, SapurV1A.0133s0170, SapurV1A.0134s0090, SapurV1A.0135s0330, SapurV1A.0137s0190, SapurV1A.0138s0030, SapurV1A.0141s0150, SapurV1A.0142s0280, SapurV1A.0150s0330, SapurV1A.0152s0550, SapurV1A.0155s0230,
SapurV1A.0160s0220, SapurV1A.0162s0220, SapurV1A.0162s0340, SapurV1A.0163s0220, SapurV1A.0165s0230, SapurV1A.0166s0120, SapurV1A.0168s0160, SapurV1A.0169s0130, SapurV1A.0170s0120, SapurV1A.0173s0280, SapurV1A.0177s0230, SapurV1A.0179s0040, SapurV1A.0180s0120, SapurV1A.0180s0510, SapurV1A.0181s0160, SapurV1A.0184s0020, SapurV1A.0188s0100, SapurV1A.0195s0010, SapurV1A.0195s0240, SapurV1A.0197s0160, SapurV1A.0198s0080, SapurV1A.0200s0040, SapurV1A.0200s0260, SapurV1A.0205s0180, SapurV1A.0208s0030,
SapurV1A.0209s0100, SapurV1A.0210s0010, SapurV1A.0210s0230, SapurV1A.0212s0030, SapurV1A.0213s0350, SapurV1A.0213s0370, SapurV1A.0214s0170, SapurV1A.0214s0210, SapurV1A.0214s0300, SapurV1A.0215s0370, SapurV1A.0220s0060, SapurV1A.0222s0130, SapurV1A.0226s0290, SapurV1A.0229s0330, SapurV1A.0229s0340, SapurV1A.0229s0350, SapurV1A.0230s0280, SapurV1A.0230s0340, SapurV1A.0231s0080, SapurV1A.0232s0020, SapurV1A.0237s0120, SapurV1A.0237s0510, SapurV1A.0239s0380, SapurV1A.0239s0400, SapurV1A.0240s0020,
SapurV1A.0241s0050, SapurV1A.0242s0170, SapurV1A.0246s0090, SapurV1A.0248s0040, SapurV1A.0248s0220, SapurV1A.0252s0090, SapurV1A.0255s0210, SapurV1A.0258s0280, SapurV1A.0260s0150, SapurV1A.0263s0120, SapurV1A.0263s0150, SapurV1A.0264s0240, SapurV1A.0264s0260, SapurV1A.0268s0080, SapurV1A.0270s0130, SapurV1A.0270s0210, SapurV1A.0275s0140, SapurV1A.0276s0240, SapurV1A.0280s0010, SapurV1A.0281s0090, SapurV1A.0285s0230, SapurV1A.0286s0100, SapurV1A.0286s0170, SapurV1A.0289s0180, SapurV1A.0289s0270,
SapurV1A.0295s0180, SapurV1A.0295s0190, SapurV1A.0307s0180, SapurV1A.0314s0040, SapurV1A.0317s0300, SapurV1A.0320s0070, SapurV1A.0321s0190, SapurV1A.0321s0240, SapurV1A.0322s0070, SapurV1A.0326s0130, SapurV1A.0326s0330, SapurV1A.0326s0340, SapurV1A.0326s0460, SapurV1A.0328s0080, SapurV1A.0333s0220, SapurV1A.0336s0060, SapurV1A.0336s0110, SapurV1A.0338s0040, SapurV1A.0338s0160, SapurV1A.0345s0070, SapurV1A.0348s0220, SapurV1A.0361s0330, SapurV1A.0379s0020, SapurV1A.0379s0320, SapurV1A.0379s0350,
SapurV1A.0381s0210, SapurV1A.0386s0260, SapurV1A.0389s0180, SapurV1A.0392s0060, SapurV1A.0398s0210, SapurV1A.0400s0260, SapurV1A.0403s0010, SapurV1A.0408s0090, SapurV1A.0418s0060, SapurV1A.0418s0310, SapurV1A.0420s0180, SapurV1A.0420s0310, SapurV1A.0422s0110, SapurV1A.0426s0040, SapurV1A.0429s0180, SapurV1A.0429s0240, SapurV1A.0430s0140, SapurV1A.0439s0240, SapurV1A.0446s0010, SapurV1A.0455s0050, SapurV1A.0455s0110, SapurV1A.0455s0130, SapurV1A.0458s0050, SapurV1A.0458s0180, SapurV1A.0464s0230,
SapurV1A.0464s0270, SapurV1A.0465s0180, SapurV1A.0474s0100, SapurV1A.0474s0260, SapurV1A.0477s0010, SapurV1A.0477s0260, SapurV1A.0487s0100, SapurV1A.0492s0160, SapurV1A.0493s0250, SapurV1A.0502s0190, SapurV1A.0502s0200, SapurV1A.0507s0090, SapurV1A.0507s0100, SapurV1A.0509s0010, SapurV1A.0514s0100, SapurV1A.0515s0060, SapurV1A.0516s0050, SapurV1A.0516s0060, SapurV1A.0521s0140, SapurV1A.0529s0120, SapurV1A.0529s0140, SapurV1A.0541s0060, SapurV1A.0542s0200, SapurV1A.0554s0060, SapurV1A.0557s0280,
SapurV1A.0561s0180, SapurV1A.0565s0030, SapurV1A.0566s0080, SapurV1A.0568s0020, SapurV1A.0574s0250, SapurV1A.0575s0020, SapurV1A.0577s0170, SapurV1A.0589s0140, SapurV1A.0593s0060, SapurV1A.0602s0160, SapurV1A.0603s0100, SapurV1A.0612s0170, SapurV1A.0616s0110, SapurV1A.0623s0030, SapurV1A.0623s0040, SapurV1A.0643s0060, SapurV1A.0646s0040, SapurV1A.0652s0060, SapurV1A.0663s0040, SapurV1A.0668s0010, SapurV1A.0669s0100, SapurV1A.0670s0100, SapurV1A.0684s0140, SapurV1A.0694s0030, SapurV1A.0694s0060,
SapurV1A.0699s0230, SapurV1A.0700s0110, SapurV1A.0719s0040, SapurV1A.0719s0070, SapurV1A.0721s0010, SapurV1A.0734s0010, SapurV1A.0739s0140, SapurV1A.0741s0070, SapurV1A.0747s0030, SapurV1A.0755s0200, SapurV1A.0756s0050, SapurV1A.0761s0090, SapurV1A.0766s0150, SapurV1A.0772s0040, SapurV1A.0779s0100, SapurV1A.0779s0120, SapurV1A.0789s0010, SapurV1A.0791s0120, SapurV1A.0798s0110, SapurV1A.0802s0270, SapurV1A.0804s0090, SapurV1A.0804s0110, SapurV1A.0805s0050, SapurV1A.0811s0050, SapurV1A.0822s0040,
SapurV1A.0828s0060, SapurV1A.0837s0070, SapurV1A.0839s0060, SapurV1A.0856s0090, SapurV1A.0863s0180, SapurV1A.0880s0060, SapurV1A.0888s0080, SapurV1A.0890s0020, SapurV1A.0894s0170, SapurV1A.0899s0170, SapurV1A.0919s0090, SapurV1A.0921s0080, SapurV1A.0925s0060, SapurV1A.0928s0030, SapurV1A.0949s0100, SapurV1A.0952s0050, SapurV1A.0953s0090, SapurV1A.0961s0060, SapurV1A.0968s0020, SapurV1A.0970s0120, SapurV1A.0972s0010, SapurV1A.0978s0090, SapurV1A.1000s0090, SapurV1A.1015s0050, SapurV1A.1019s0010,
SapurV1A.1022s0090, SapurV1A.1044s0010, SapurV1A.1058s0080, SapurV1A.1062s0020, SapurV1A.1080s0060, SapurV1A.1081s0090, SapurV1A.1085s0050, SapurV1A.1088s0080, SapurV1A.1122s0080, SapurV1A.1122s0110, SapurV1A.1135s0090, SapurV1A.1146s0020, SapurV1A.1172s0010, SapurV1A.1183s0040, SapurV1A.1188s0070, SapurV1A.1190s0010, SapurV1A.1190s0030, SapurV1A.1204s0050, SapurV1A.1205s0060, SapurV1A.1211s0030, SapurV1A.1213s0020, SapurV1A.1213s0050, SapurV1A.1222s0050, SapurV1A.1241s0090, SapurV1A.1252s0020,
SapurV1A.1271s0010, SapurV1A.1287s0050, SapurV1A.1310s0080, SapurV1A.1375s0030, SapurV1A.1382s0050, SapurV1A.1383s0020, SapurV1A.1383s0050, SapurV1A.1412s0080, SapurV1A.1450s0070, SapurV1A.1460s0090, SapurV1A.1460s0100, SapurV1A.1463s0030, SapurV1A.1473s0020, SapurV1A.1477s0050, SapurV1A.1488s0030, SapurV1A.1519s0010, SapurV1A.1527s0020, SapurV1A.1549s0040, SapurV1A.1557s0040, SapurV1A.1564s0060, SapurV1A.1617s0010, SapurV1A.1617s0070, SapurV1A.1648s0060, SapurV1A.1662s0010, SapurV1A.1666s0030,
SapurV1A.1699s0040, SapurV1A.1711s0040, SapurV1A.1722s0010, SapurV1A.1747s0050, SapurV1A.1773s0030, SapurV1A.1773s0040, SapurV1A.1829s0060, SapurV1A.1925s0010, SapurV1A.1925s0020, SapurV1A.1977s0010, SapurV1A.2030s0020, SapurV1A.2097s0020, SapurV1A.2115s0010, SapurV1A.2122s0030, SapurV1A.2196s0010, SapurV1A.2256s0020, SapurV1A.2256s0030, SapurV1A.2277s0010, SapurV1A.2317s0030, SapurV1A.2326s0010, SapurV1A.2332s0010, SapurV1A.2357s0020, SapurV1A.2368s0030, SapurV1A.2368s0040, SapurV1A.2390s0040,
SapurV1A.2490s0010, SapurV1A.2510s0020, SapurV1A.2529s0010, SapurV1A.2581s0030, SapurV1A.2632s0020, SapurV1A.2656s0030, SapurV1A.2748s0010, SapurV1A.2868s0030, SapurV1A.2916s0010, SapurV1A.3017s0040, SapurV1A.3199s0020, SapurV1A.3295s0010, SapurV1A.3333s0010, SapurV1A.3401s0030, SapurV1A.3510s0010, SapurV1A.3518s0010, SapurV1A.3675s0030, SapurV1A.3721s0010, SapurV1A.3721s0020, SapurV1A.3722s0010, SapurV1A.4146s0010, SapurV1A.4177s0010, SapurV1A.4223s0010, SapurV1A.4249s0020, SapurV1A.4646s0010
